beta-Lactam resistance - Fructilactobacillus cliffordii
KEGG pathway fcli01501
Organism: Fructilactobacillus cliffordii (Prokaryotes > Bacteria > Bacilli > Fructilactobacillus)
The steps and any description are KEGG's general ones. This genome's genes are matched to them by orthology.
Class: Human Diseases > Drug resistance: antimicrobial

Interactions and regulation (reference wiring, genes placed by orthology):
  beta-Lactam antibiotics inhibits M3M38_00895 [mrcA], M3M38_01420 [pbp2A] and M3M38_05650 [abcA].
  beta-Lactam antibiotics indirectly activates M3M38_05370 [oppA] group (M3M38_05370 [oppA], M3M38_05365 [oppB], M3M38_05360 [oppC], M3M38_05355 [oppD], M3M38_05350 [oppF]).

Genes:
  M3M38_05370: peptide ABC transporter substrate-binding protein [K15580]
  M3M38_05365: ABC transporter permease [K15581]
  M3M38_05360: ABC transporter permease [K15582]
  M3M38_05355: ABC transporter ATP-binding protein [K15583]
  M3M38_05350: ATP-binding cassette domain-containing protein [K10823]
  M3M38_05650: ABC transporter ATP-binding protein/permease [K18104; EC 7.6.2.2]
  M3M38_00895: PBP1A family penicillin-binding protein [K05366; EC 2.4.99.28, 3.4.16.4]
  M3M38_01420: PBP1A family penicillin-binding protein [K12555; EC 2.4.99.28, 3.4.16.4]
